Organism: Tarenaya hassleriana
Source: MapMan bin assignment (PLAZA 5.0)

Genes assigned to this bin (1):
- THA.LOC104827330

MapMan bin: Cell cycle organisation > DNA replication > initiation > GINS DNA replication fork maintenance complex > component PSF2
Identifier: 13.2.2.5.2
Parent bin: Cell cycle organisation > DNA replication > initiation > GINS DNA replication fork maintenance complex
